# Streptomycin biosynthesis - Fusobacterium animalis 7_1
KEGG pathway fne00521
Organism: Fusobacterium animalis 7_1 (Prokaryotes > Bacteria > Fusobacteriota > Fusobacterium)
Projected from a reference pathway through KEGG orthologs, so not all of it need apply to this organism.
Class: Metabolism > Biosynthesis of other secondary metabolites

[dTDP-L-Rha biosynthesis, Glc-1P => dTDP-L-Rha (module M00793, partly present)]
Step 1: D-Glucose 1-phosphate => dTDP-glucose. Reaction R02328. No gene is listed for this step.
Step 2: dTDP-glucose => dTDP-4-oxo-6-deoxy-D-glucose. dTDP-glucose <=> dTDP-4-oxo-6-deoxy-D-glucose + H2O (R06513, EC 4.2.1.46). Catalysed by dTDP-glucose 4,6-dehydratase: FSDG_01889.
Step 3: dTDP-4-oxo-6-deoxy-D-glucose <=> dTDP-4-dehydro-beta-L-rhamnose (R06514, EC 5.1.3.13). Catalysed by dTDP-4-dehydrorhamnose 3,5-epimerase: FSDG_01864.
Step 4: dTDP-4-dehydro-beta-L-rhamnose => dTDP-L-rhamnose. dTDP-L-rhamnose + NADP+ <=> dTDP-4-dehydro-beta-L-rhamnose + NADPH + H+ (R02777, EC 1.1.1.133). Catalysed by dTDP-4-dehydrorhamnose reductase: FSDG_01865.

[Further reactions]
D-Glucose 1-phosphate <=> D-Glucose 6-phosphate (R08639, EC 5.4.2.2). Catalysed by phosphoglucomutase: FSDG_00989.
D-Glucose => D-Glucose 6-phosphate. ATP + D-Glucose <=> ADP + D-Glucose 6-phosphate (R00299, EC 2.7.1.2). Catalysed by glucokinase: FSDG_00826.

[Other genes on the map]
FSDG_00159: hypothetical protein
